A KEGG organism pathway
Organism: Fastidiosipila sanguinis (Prokaryotes > Bacteria > Clostridia > Fastidiosipila)
Genes are placed on KEGG's reference pathway by orthology. The organism may not use every step.

## Reactions
* Digalactosylceramide => Galactosylceramide. Digalactosylceramide + H2O <=> Galactosylceramide + D-Galactose (R04019, EC 3.2.1.22). Catalysed by alpha-galactosidase: C5Q98_00260, C5Q98_04740, C5Q98_04850.
* Sulfatide => Galactosylceramide. Sulfatide + H2O <=> Galactosylceramide + Sulfate (R04856, EC 3.1.6.1). Catalysed by arylsulfatase: C5Q98_04645.
* Glucosylceramide => N-Acylsphingosine. Glucosylceramide + H2O <=> D-Glucose + N-Acylsphingosine (R01498, EC 3.2.1.45). Catalysed by glucosylceramidase: C5Q98_02355.
* Lactosylceramide => Glucosylceramide. Lactosylceramide + H2O <=> Glucosylceramide + D-Galactose (R03355, EC 3.2.1.23). Catalysed by beta-galactosidase: C5Q98_00245, C5Q98_05980, C5Q98_06840.
* Gangliotriaosylceramide-II3 sulfate => Lactosylceramide sulfate. Gangliotriaosylceramide-II3 sulfate + H2O <=> Lactosylceramide sulfate + N-Acetyl-D-galactosamine (R12963, EC 3.2.1.52). Catalysed by hexosaminidase: C5Q98_00430.
* GM4 => Galactosylceramide. Galactosylceramide + N-Acetylneuraminate <=> GM4 + H2O (R04018, EC 3.2.1.18). Catalysed by sialidase-1: C5Q98_05725.
* Globoside => alpha-D-Galactosyl-(1->4)-beta-D-galactosyl-(1->4)-beta-D-glucosyl-(1<->1)-ceramide. alpha-D-Galactosyl-(1->4)-beta-D-galactosyl-(1->4)-beta-D-glucosyl-(1<->1)-ceramide + N-Acetyl-D-galactosamine <=> Globoside + H2O (R04184, EC 3.2.1.52). Catalysed by hexosaminidase: C5Q98_00430.
* alpha-D-Galactosyl-(1->4)-beta-D-galactosyl-(1->4)-beta-D-glucosyl-(1<->1)-ceramide => Lactosylceramide. alpha-D-Galactosyl-(1->4)-beta-D-galactosyl-(1->4)-beta-D-glucosyl-(1<->1)-ceramide + H2O <=> D-Galactose + Lactosylceramide (R03618, EC 3.2.1.22). Catalysed by alpha-galactosidase: C5Q98_00260, C5Q98_04740, C5Q98_04850.
* N-Acetyl-D-galactosaminyl-(N-acetylneuraminyl)-D-galactosyl-D-glucosylceramide => GM3. N-Acetyl-D-galactosaminyl-(N-acetylneuraminyl)-D-galactosyl-D-glucosylceramide + H2O <=> GM3 + N-Acetyl-D-galactosamine (R04586, EC 3.2.1.52). Catalysed by hexosaminidase: C5Q98_00430.
* GM3 => Lactosylceramide. Lactosylceramide + N-Acetylneuraminate <=> GM3 + H2O (R03491, EC 3.2.1.18). Catalysed by sialidase-1: C5Q98_05725.
* GA2 => Lactosylceramide. GA2 + H2O <=> Lactosylceramide + N-Acetyl-D-galactosamine (R03492, EC 3.2.1.52). Catalysed by hexosaminidase: C5Q98_00430.
* D-Glucosylsphingosine => Sphingosine. D-Glucosylsphingosine + H2O <=> D-Glucose + Sphingosine (R13178, EC 3.2.1.45). Catalysed by glucosylceramidase: C5Q98_02355.

This pathway is Sphingolipid metabolism - Fastidiosipila sanguinis.
KEGG pathway fsa00600
Class: Metabolism > Lipid metabolism
